Gluconeogenesis in Acrocarpospora pleiomorpha

Class: Carbohydrate biosynthesis. Proteins placed by automatic annotation (unreviewed entries).

Member: phosphoenolpyruvate carboxykinase (GTP) (EC 4.1.1.32). Genes: pckG (Aple_049980, A0A5M3XR49)
  oxaloacetate + GTP = phosphoenolpyruvate + GDP + CO2 [RHEA:10388]
Member: fructose-bisphosphatase (EC 3.1.3.11). Genes: Aple_050220 (A0A5M3XL78)
  beta-D-fructose 1,6-bisphosphate + H2O = beta-D-fructose 6-phosphate + phosphate [RHEA:11064]
Member: triose-phosphate isomerase (EC 5.3.1.1). Genes: Aple_068050 (A0A5M3XSU6), tpiA (Aple_098490, A0A5M3Y121)
  D-glyceraldehyde 3-phosphate = dihydroxyacetone phosphate [RHEA:18585]
